Pathway: Glycerophospholipid metabolism - Halococcoides cellulosivorans
KEGG pathway harc00564
Organism: Halococcoides cellulosivorans (Prokaryotes > Archaea > Methanobacteriota > Halococcoides)
Genes are placed on KEGG's reference pathway by orthology. The organism may not use every step.
Class: Metabolism > Lipid metabolism

## Phosphatidylcholine (PC) biosynthesis, PE => PC (module M00091, complete in this genome)
(1) Phosphatidylethanolamine => Phosphatidyl-N-methylethanolamine. S-Adenosyl-L-methionine + Phosphatidylethanolamine <=> S-Adenosyl-L-homocysteine + Phosphatidyl-N-methylethanolamine (R02056, EC 2.1.1.17). Catalysed by phosphatidylethanolamine/phosphatidyl-N-methylethanolamine N-methyltransferase: HARCEL1_01745.
(2) Phosphatidyl-N-methylethanolamine => Phosphatidyl-N-dimethylethanolamine. S-Adenosyl-L-methionine + Phosphatidyl-N-methylethanolamine <=> S-Adenosyl-L-homocysteine + Phosphatidyl-N-dimethylethanolamine (R03424, EC 2.1.1.71). Catalysed by phosphatidylethanolamine/phosphatidyl-N-methylethanolamine N-methyltransferase: HARCEL1_01745.
(3) Phosphatidyl-N-dimethylethanolamine => Phosphatidylcholine. S-Adenosyl-L-methionine + Phosphatidyl-N-dimethylethanolamine <=> S-Adenosyl-L-homocysteine + Phosphatidylcholine (R01320, EC 2.1.1.71). Catalysed by phosphatidylethanolamine/phosphatidyl-N-methylethanolamine N-methyltransferase: HARCEL1_01745.

## Further reactions
* Glycerone phosphate => sn-Glycerol 1-phosphate. sn-Glycerol 1-phosphate + NAD+ <=> Glycerone phosphate + NADH + H+ (R05679, EC 1.1.1.261). Catalysed by glycerol-1-phosphate dehydrogenase [NAD(P)+]: HARCEL1_07665.
* sn-Glycerol 1-phosphate => 3-(O-Geranylgeranyl)-sn-glycerol 1-phosphate. Geranylgeranyl diphosphate + sn-Glycerol 1-phosphate <=> Diphosphate + 3-(O-Geranylgeranyl)-sn-glycerol 1-phosphate (R04158, EC 2.5.1.41). Catalysed by phosphoglycerol geranylgeranyltransferase: HARCEL1_00260.
* 2,3-Bis-(O-geranylgeranyl)-sn-glycerol 1-phosphate => CDP-2,3-bis-(O-geranylgeranyl)-sn-glycerol. CTP + 2,3-Bis-(O-geranylgeranyl)-sn-glycerol 1-phosphate <=> Diphosphate + CDP-2,3-bis-(O-geranylgeranyl)-sn-glycerol (R08966, EC 2.7.7.67). Catalysed by CDP-2,3-bis-(O-geranylgeranyl)-sn-glycerol synthase: HARCEL1_02255.
* 2,3-Bis-(O-geranylgeranyl)-sn-glycerol 1-phosphate => 2,3-Bis-(O-phytanyl)-sn-glycerol 1-phosphate. 2,3-Bis-(O-phytanyl)-sn-glycerol 1-phosphate + 8 NAD+ <=> 2,3-Bis-(O-geranylgeranyl)-sn-glycerol 1-phosphate + 8 NADH + 8 H+ (R10325, EC 1.3.1.101). Catalysed by digeranylgeranylglycerophospholipid reductase: HARCEL1_04790.
* 2,3-Bis-(O-geranylgeranyl)-sn-glycerol 1-phosphate => 2,3-Bis-(O-phytanyl)-sn-glycerol 1-phosphate. 2,3-Bis-(O-phytanyl)-sn-glycerol 1-phosphate + 8 NADP+ <=> 2,3-Bis-(O-geranylgeranyl)-sn-glycerol 1-phosphate + 8 NADPH + 8 H+ (R10326, EC 1.3.1.101). Catalysed by digeranylgeranylglycerophospholipid reductase: HARCEL1_04790.
* 2,3-Bis-(O-geranylgeranyl)-sn-glycerol 1-phosphate => 2,3-Bis-(O-phytanyl)-sn-glycerol 1-phosphate. 2,3-Bis-(O-phytanyl)-sn-glycerol 1-phosphate + Acceptor <=> 2,3-Bis-(O-geranylgeranyl)-sn-glycerol 1-phosphate + Reduced acceptor (R10331, EC 1.3.7.11). Catalysed by digeranylgeranylglycerophospholipid reductase: HARCEL1_04790.
* Glycerone phosphate => sn-Glycerol 1-phosphate. sn-Glycerol 1-phosphate + NADP+ <=> Glycerone phosphate + NADPH + H+ (R05680, EC 1.1.1.261). Catalysed by glycerol-1-phosphate dehydrogenase [NAD(P)+]: HARCEL1_07665.
* sn-Glycerol 3-phosphate <=> Glycerone phosphate. sn-Glycerol 3-phosphate + FAD <=> Glycerone phosphate + FADH2 (R00848, EC 1.1.5.3). Catalysed by glycerol-3-phosphate dehydrogenase: glpA (HARCEL1_03955); glycerol-3-phosphate dehydrogenase subunit B: HARCEL1_03950; glycerol-3-phosphate dehydrogenase subunit C: HARCEL1_03945.

## Modules complete in this genome
* Phosphatidylcholine (PC) biosynthesis, PE => PC (M00091)
